Organism: Leeuwenhoekiella blandensis MED217. Proteins placed by automatic annotation (unreviewed entries).

Sub-pathway: lipid IV(A) from (3R)-3-hydroxytetradecanoyl-[acyl-carrier-protein] and UDP-N-acetyl-alpha-D-glucosamine
Step 2 of 6: UDP-3-O-acyl-N-acetylglucosamine deacetylase (EC 3.5.1.108); 3-hydroxyacyl-[acyl-carrier-protein] dehydratase (EC 4.2.1.59). Genes: fabZ (MED217_08895, A3XP70)
  a UDP-3-O-[(3R)-3-hydroxyacyl]-N-acetyl-alpha-D-glucosamine + H2O = a UDP-3-O-[(3R)-3-hydroxyacyl]-alpha-D-glucosamine + acetate [RHEA:67816]
  a (3R)-hydroxyacyl-[ACP] = a (2E)-enoyl-[ACP] + H2O [RHEA:13097]
Step 6 of 6: tetraacyldisaccharide 4'-kinase (EC 2.7.1.130). Genes: lpxK (MED217_14740, A3XGE0)
  a lipid A disaccharide + ATP = a lipid IVA + ADP + H(+) [RHEA:67840]

Pathway: lipid IV(A) biosynthesis (glycolipid biosynthesis) in Leeuwenhoekiella blandensis MED217.
